# Tryptophan metabolism - Kribbella flavida
KEGG pathway kfl00380
Organism: Kribbella flavida (Prokaryotes > Bacteria > Actinomycetota > Kribbella)
Projected from a reference pathway through KEGG orthologs, so not all of it need apply to this organism.
Class: Metabolism > Amino acid metabolism

[Tryptophan metabolism, tryptophan => kynurenine => 2-aminomuconate (module M00038, partly present)]
1) L-Tryptophan => L-Formylkynurenine. L-Tryptophan + Oxygen <=> L-Formylkynurenine (R00678, EC 1.13.11.11). Catalysed by tryptophan 2,3-dioxygenase: Kfla_1675.
2) L-Formylkynurenine => L-Kynurenine. Reaction R01959. No gene is listed for this step.
3) L-Kynurenine => 3-Hydroxy-L-kynurenine. L-Kynurenine + Oxygen + NADPH + H+ <=> 3-Hydroxy-L-kynurenine + NADP+ + H2O (R01960, EC 1.14.13.9). Catalysed by kynurenine 3-monooxygenase: Kfla_5494.
4) 3-Hydroxy-L-kynurenine => 3-Hydroxyanthranilate. 3-Hydroxy-L-kynurenine + H2O <=> 3-Hydroxyanthranilate + L-Alanine (R02668, EC 3.7.1.3). Catalysed by kynureninase: Kfla_5495.
5) 3-Hydroxyanthranilate => 2-Amino-3-carboxymuconate semialdehyde. 3-Hydroxyanthranilate + Oxygen <=> 2-Amino-3-carboxymuconate semialdehyde (R02665, EC 1.13.11.6). Catalysed by 3-hydroxyanthranilate 3,4-dioxygenase: Kfla_5491.
6) 2-Amino-3-carboxymuconate semialdehyde => 2-Aminomuconate semialdehyde. 2-Amino-3-carboxymuconate semialdehyde <=> 2-Aminomuconate semialdehyde + CO2 (R04323, EC 4.1.1.45). Catalysed by aminocarboxymuconate-semialdehyde decarboxylase: Kfla_3148, Kfla_5490.
7) 2-Aminomuconate semialdehyde => 2-Aminomuconate. 2-Aminomuconate semialdehyde + NAD+ + H2O <=> 2-Aminomuconate + H+ + NADH (R03889, EC 1.2.1.32). Catalysed by aminomuconate-semialdehyde/2-hydroxymuconate-6-semialdehyde dehydrogenase: Kfla_5493.

[Further reactions]
* 5-Hydroxy-L-tryptophan => Serotonin. 5-Hydroxy-L-tryptophan <=> Serotonin + CO2 (R02701, EC 4.1.1.28). Catalysed by aromatic-L-amino-acid/L-tryptophan decarboxylase: Kfla_4019.
* L-Tryptophan => Tryptamine. L-Tryptophan <=> Tryptamine + CO2 (R00685, EC 4.1.1.105, 4.1.1.28). Catalysed by aromatic-L-amino-acid/L-tryptophan decarboxylase: Kfla_4019.
* 3-Hydroxyanthranilate => Cinnavalininate. 2 3-Hydroxyanthranilate + 4 Oxygen <=> Cinnavalininate + 2 Superoxide + 2 Hydrogen peroxide + 2 H+ (R02670, EC 1.11.1.21, 1.11.1.6). Catalysed by catalase: Kfla_0413; catalase-peroxidase: Kfla_2431.
* Indole-3-acetaldehyde => Indole-3-acetate. Indole-3-acetaldehyde + NAD+ + H2O <=> Indole-3-acetate + NADH + H+ (R02678, EC 1.2.1.3). Catalysed by aldehyde dehydrogenase (NAD+): Kfla_1385.
* (Indol-3-yl)acetamide => Indole-3-acetate. (Indol-3-yl)acetamide + H2O <=> Indole-3-acetate + Ammonia (R03096, EC 3.5.1.4). Catalysed by amidase: Kfla_1217, Kfla_1472, Kfla_4035.
* L-Formylkynurenine => Formylanthranilate. L-Formylkynurenine + H2O <=> Formylanthranilate + L-Alanine (R03936, EC 3.7.1.3). Catalysed by kynureninase: Kfla_5495.
* L-Kynurenine => Anthranilate. L-Kynurenine + H2O <=> Anthranilate + L-Alanine (R00987, EC 3.7.1.3). Catalysed by kynureninase: Kfla_5495.
* 2-Oxoadipate => Glutaryl-CoA. 2-Oxoadipate + CoA + NAD+ <=> Glutaryl-CoA + CO2 + NADH + H+ (R01933, EC 1.2.1.-). Catalysed by dihydrolipoyl dehydrogenase: Kfla_2690, Kfla_3571.
* Glutaryl-CoA => Crotonoyl-CoA. Glutaryl-CoA + Electron-transferring flavoprotein <=> Crotonoyl-CoA + Reduced electron-transferring flavoprotein + CO2 (R02488, EC 1.3.8.6). Catalysed by glutaryl-CoA dehydrogenase: Kfla_3011.
* Crotonoyl-CoA => (S)-3-Hydroxybutanoyl-CoA. (S)-3-Hydroxybutanoyl-CoA <=> Crotonoyl-CoA + H2O (R03026, EC 4.2.1.17). Catalysed by enoyl-CoA hydratase: Kfla_4929; 3-hydroxyacyl-CoA dehydrogenase / enoyl-CoA hydratase / 3-hydroxybutyryl-CoA epimerase: Kfla_3678.
* (S)-3-Hydroxybutanoyl-CoA => Acetoacetyl-CoA. (S)-3-Hydroxybutanoyl-CoA + NAD+ <=> Acetoacetyl-CoA + NADH + H+ (R01975, EC 1.1.1.35). Catalysed by 3-hydroxyacyl-CoA dehydrogenase / enoyl-CoA hydratase / 3-hydroxybutyryl-CoA epimerase: Kfla_3678.
* Acetoacetyl-CoA => Acetyl-CoA. 2 Acetyl-CoA <=> CoA + Acetoacetyl-CoA (R00238, EC 2.3.1.9). Catalysed by acetyl-CoA C-acetyltransferase: Kfla_2220, Kfla_3396, Kfla_3679, Kfla_4986.
* 2-Aminomuconate => gamma-Oxalocrotonate. 2-Aminomuconate + H2O <=> gamma-Oxalocrotonate + Ammonia (R03887, EC 3.5.99.5). Catalysed by 2-aminomuconate deaminase: Kfla_5492.
* 5-Hydroxykynurenine => 5-Hydroxykynurenamine. 5-Hydroxykynurenamine + CO2 <=> 5-Hydroxykynurenine (R04909, EC 4.1.1.28). Catalysed by aromatic-L-amino-acid/L-tryptophan decarboxylase: Kfla_4019.
* 5-Hydroxyindoleacetaldehyde => 5-Hydroxyindoleacetate. 5-Hydroxyindoleacetaldehyde + NAD+ + H2O <=> 5-Hydroxyindoleacetate + H+ + NADH (R04903, EC 1.2.1.3). Catalysed by aldehyde dehydrogenase (NAD+): Kfla_1385.
